A KEGG organism pathway
Organism: Pseudoduganella armeniaca (Prokaryotes > Bacteria > Betaproteobacteria > Pseudoduganella)
Derived from the reference map by orthology, which does not show that the pathway is active here.

Reactions:
* L-Glutamate => 2-Oxoglutarate. L-Glutamate + NAD+ + H2O <=> 2-Oxoglutarate + Ammonia + NADH + H+ (R00243, EC 1.4.1.2). Catalysed by glutamate dehydrogenase: C9I28_03360.
* Taurine => 5-L-Glutamyl-taurine. (5-L-Glutamyl)-peptide + Taurine <=> Peptide + 5-L-Glutamyl-taurine (R01687, EC 2.3.2.2). Catalysed by gamma-glutamyltranspeptidase / glutathione hydrolase: ggt (C9I28_09595), ggt (C9I28_07080).
* L-Alanine <=> Pyruvate. L-Alanine + NAD+ + H2O <=> Pyruvate + Ammonia + NADH + H+ (R00396, EC 1.4.1.1). Catalysed by alanine dehydrogenase: ald (C9I28_07635).

This pathway is Taurine and hypotaurine metabolism - Pseudoduganella armeniaca.
KEGG pathway masz00430
Class: Metabolism > Metabolism of other amino acids
